One subsystem of 2494701.30 (emmamglass/ProbioticsAndWomensHealth), a genome-scale metabolic model of Enterobacter chengduensis: 10 reactions and 35 genes.
The model file names no subsystems; reactions are grouped by the subsystem or pathway that their identifiers have in BiGG, VMH, KEGG or MetaCyc, so a group may be only a fragment of its pathway.
Gene identifiers with a prefix, such as rop:ROP_09870, appear to be sequence matches in KEGG and can belong to other species.

reaction | equation | compartment | EC | gene rule | PMID
ATP:selenate adenylyltransferase | Selenate + ATP ⇌ PPi + Adenylylselenate | cytosol | 2.7.7.4 | rop:ROP_09870 or rpe:RPE_1761 or actp:B6G06_02445 or alus:STSP2_00020 or ecle:ECNIH2_18185 or wsu:WS1008 or ksc:CD178_02331 or mtea:DK419_27425 or sno:Snov_3279 or echg:FY206_19545 or maqu:Maq22A_c18930 or nio:NITINOP_1277 | -
Hydrogen selenide:NADP+ oxidoreductase | Selenite + 3 NADPH + 4 H+ ⇌ Selenide + 3 H2O + 3 NADP | cytosol | 1.8.1.-, 1.8.1.9 | git:C6V83_10585 or sali:L593_11230 or tac:Ta0984 or chy:CHY_0560 or elm:ELI_0642 or eec:EcWSU1_01472 or hdl:HALDL1_09755 or mche:BB28_13670 | -
Selenide,Water Dikinase | H2O + ATP + Selenide ⇌ Selenophosphate + Phosphate + AMP + H+ | cytosol | 2.7.9.3 | echg:FY206_10345 or spiu:SPICUR_01395 | -
Selenocysteine synthase | L-Seryl-tRNA(Sec) + Selenophosphate ⇌ L-Selenocysteinyl-tRNA(Sec) + Phosphate + 2 H+ | cytosol | 2.9.1.1 | echg:FY206_02970 or echg:FY206_00795 | -
methaneselenol:NADP+ oxidoreductase | Methylselenic acid + 2 NADPH + 3 H+ ⇌ Methaneselenol + 2 H2O + 2 NADP | cytosol | 1.8.1.9 | git:C6V83_10585 or sali:L593_11230 or tac:Ta0984 or chy:CHY_0560 or elm:ELI_0642 or eec:EcWSU1_01472 or hdl:HALDL1_09755 or mche:BB28_13670 | -
Se-methyl-L-selenocysteine methaneselenol-lyase (deaminating; pyruvate-forming) | H2O + Se-Methylselenocysteine ⇌ NH3 + Pyruvate + Methaneselenol | cytosol | 4.4.1.16 | echg:FY206_10820 | -
Selenocystathionine L-homocysteine-lyase (deaminating) | Selenocystathionine + H2O ⇌ NH3 + Pyruvate + Selenohomocysteine | cytosol | 4.4.1.8 | tta:Theth_1508 or echg:FY206_20735 or echg:FY206_11125 | -
5-methyltetrahydropteroyltri-L-glutamate:L-selenohomocysteine Se-methyltransferase | 5-Methyltetrahydropteroyltri-L-glutamate + Selenohomocysteine ⇌ Tetrahydropteroyltri-L-glutamate + Selenomethionine | cytosol | 2.1.1.13, 2.1.1.14 | echg:FY206_01285 or daa:AKL17_2636 or echg:FY206_12270 or echg:FY206_23480 or echg:FY206_11925 | -
Selenomethionine methanethiol-lyase (deaminating) | Selenomethionine + H2O ⇌ Methaneselenol + NH3 + 2-Oxobutyrate | cytosol | 4.4.1.1, 4.4.1.11 | echg:FY206_10820 | -
O-phosphorylhomoserine phosphate-lyase (adding selenocysteine) | Selenocysteine + O-Phosphorylhomoserine ⇌ Phosphate + Selenocystathionine | cytosol | 2.5.1.48 | echg:FY206_23930 or sfv:SFV_4009 | -

Subsystem: Selenocompound metabolism